Type III secretion system in Sphingobium indicum UT26S

Genome GCF_000091125.1 (Alphaproteobacteria); 4 of 37 orthologous groups present.

- MltE, Lytic murein transglycosylase or regulatory protein (may contain LysM/invasin domain), includes type III secretion system proteins IagB/IpgF/YsaH (COG0741): SJA_RS08240 (WP_253720704.1, 562 aa), SJA_RS09500 (WP_013040301.1, 238 aa), SJA_RS14135 (WP_013041105.1, 216 aa), SJA_RS15510 (WP_013041365.1, 678 aa), SJA_RS20345 (WP_013041719.1, 254 aa)
- SctL, Flagellar biosynthesis/Type III secretion system stator protein FliH/YscL/OrgB/HrpE, SctL family (COG1317): SJA_RS14585 (WP_013041194.1, 210 aa)
- SctN, Flagellar biosynthesis/Type III secretion system ATPase FliI/YscN/InvC/EscN, SctN family (COG1157): SJA_RS14580 (WP_013041193.1, 442 aa)
- SctQ, Flagellar biosynthesis/Type III secretion system protein FliN/YscQ/SpaO/HrcQ, SctQ family (COG1886): SJA_RS14555 (WP_007682637.1, 112 aa)
Not found in this genome: FlgN (COG3418), LcrH (COG6021), LcrQ (COG6030), SctA (COG6009), SctB (COG6010), SctD (COG6011), SctE (COG5613), SctF (COG6012), SctG (COG3126), SctI (COG6013), SctJ (COG4669), SctK (COG6014), SctO (COG6015), SctP (COG6016), SctR (COG4790), SctS (COG4794), SctT (COG4791), SctU (COG4792), SctV (COG4789), SctW (COG6017), SycN (COG6023), TyeA (COG6024), YlqH (COG2257), YopE (COG6025), YopH (COG5599), YopM (COG4886), YopP (COG6026), YopR (COG6028), YopT (COG6029), YscB (COG6020), YscE (COG6019), YscG (COG6018), YscX (COG6022)
